MapMan bin: Photosynthesis > photophosphorylation > chlororespiration > NADH dehydrogenase-like (NDH) complex > assembly and maintenance > Cpn60 chaperonin heterodimer
Species: Punica granatum
Database: MapMan bin assignment (PLAZA 5.0)
Identifier: 1.1.8.1.6.2
Parent bin: Photosynthesis > photophosphorylation > chlororespiration > NADH dehydrogenase-like (NDH) complex > assembly and maintenance
Child terms with annotated genes: Photosynthesis > photophosphorylation > chlororespiration > NADH dehydrogenase-like (NDH) complex > assembly and maintenance > Cpn60 chaperonin heterodimer > subunit alpha (2); Photosynthesis > photophosphorylation > chlororespiration > NADH dehydrogenase-like (NDH) complex > assembly and maintenance > Cpn60 chaperonin heterodimer > subunit beta (3)

Photosynthesis > photophosphorylation > chlororespiration > NADH dehydrogenase-like (NDH) complex > assembly and maintenance > Cpn60 chaperonin heterodimer > subunit alpha (2):
- PGR004G2346
- PGR102G2345

Photosynthesis > photophosphorylation > chlororespiration > NADH dehydrogenase-like (NDH) complex > assembly and maintenance > Cpn60 chaperonin heterodimer > subunit beta (3):
- PGR119G2340
- PGR119G1619
- PGR102G3215
